Methylglyoxal Metabolism in Mycobacterium iranicum DSM 45541
Subsystem of EMBL GEMs Mycobacterium iranicum DSM 45541, a genome-scale metabolic model of Mycobacterium iranicum DSM 45541. It holds 4 reactions and 7 genes.
The model file names no subsystems; reactions are grouped by the subsystem or pathway that their identifiers have in BiGG, VMH, KEGG or MetaCyc, so a group may be only a fragment of its pathway.

1. Hydroxyacylglutathione hydrolase (GLYOX), EC 3.1.2.6
   H2O + (R)-S-Lactoylglutathione -> Reduced glutathione + H+ + D-Lactate  (cytosol)
   Genes: ACZ02S_RS05105 [WP_024444638_1] or WP_024447250.1 or WP_085175540.1

2. Methylglyoxal synthase (MGSA), EC 4.2.3.3
   Dihydroxyacetone phosphate -> Methylglyoxal + Phosphate  (cytosol)
   Genes: ACZ02S_RS02035 [WP_085178102_1] (can also be spontaneous)

3. Aldose reductase (methylglyoxal) (ALR2), EC 1.1.1.-
   H+ + Methylglyoxal + NADPH -> Acetol + NADP+  (cytosol)
   Genes: WP_085175438.1 or WP_085177918.1

4. L-Lactaldehyde:NADP+ 1-oxidoreductase (LALDO3), EC 1.2.1.49
   H+ + Methylglyoxal + NADPH -> L-Lactaldehyde + NADP+  (cytosol)
   Genes: WP_085178243.1